TIMP2
Organism: Bos taurus
Protein name: Metalloproteinase inhibitor 2

Receptors in cell-cell communication lists:
ITGA3 (Integrin alpha-3): listed by ConnectomeDB2025; inferred from the human pair; PMID 12887919, 16326706
ITGB1 (Integrin beta-1): listed by ConnectomeDB2025; inferred from the human pair; PMID 12887919, 16326706
MMP14 (Matrix metalloproteinase-14): listed by ConnectomeDB2025; inferred from the human pair; PMID 18055817
MMP2 (72 kDa type IV collagenase): listed by ConnectomeDB2025; inferred from the human pair; PMID 12755684, 14631378